A KEGG organism pathway
Organism: Oleispira antarctica (Prokaryotes > Bacteria > other Gammaproteobacteria > Oleispira)
Projected from a reference pathway through KEGG orthologs, so not all of it need apply to this organism.

## Reactions
* D-Glucose 1-phosphate => dTDP-glucose. dTTP + D-Glucose 1-phosphate <=> Diphosphate + dTDP-glucose (R02328, EC 2.7.7.24). Catalysed by glucose-1-phosphate thymidylyltransferase: rmlA (OLEAN_C19720).
* dTDP-glucose => dTDP-4-oxo-6-deoxy-D-glucose. dTDP-glucose <=> dTDP-4-oxo-6-deoxy-D-glucose + H2O (R06513, EC 4.2.1.46). Catalysed by dTDP-glucose 4,6-dehydratase: rffG (OLEAN_C19690).

The pathway described above: Acarbose and validamycin biosynthesis - Oleispira antarctica
KEGG pathway oai00525
Class: Metabolism > Biosynthesis of other secondary metabolites
